EMBL GEMs Bosea vaviloviae Vaf18: Methylglyoxal Metabolism
Organism: Bosea vaviloviae Vaf18
6 reactions and 7 genes.
The model file names no subsystems; reactions are grouped by the subsystem or pathway that their identifiers have in BiGG, VMH, KEGG or MetaCyc, so a group may be only a fragment of its pathway.

reaction | equation | compartment | EC | gene rule | PMID
MGSA: Methylglyoxal synthase | Dihydroxyacetone phosphate -> Methylglyoxal + Phosphate | cytosol | 4.2.3.3 | none (spontaneous) | -
ALR2: Aldose reductase (methylglyoxal) | H+ + Methylglyoxal + NADPH -> Acetol + NADP+ | cytosol | 1.1.1.- | WP_069689278.1 or WP_069689290.1 or WP_069691892.1 | -
LALDO2x: D-Lactaldehyde:NAD+ 1-oxidoreductase | H+ + Methylglyoxal + NADH -> D-Lactaldehyde + NAD+ | cytosol | 1.1.1.79 | WP_069689498.1 | -
LCARR: Lacaldehyde reductase (R-propane-1,2-diol forming) | H+ + D-Lactaldehyde + NADH <-> (R)-Propane-1,2-diol + NAD+ | cytosol | 1.1.1.77 | WP_069689949.1 | -
LGTHL: Lactoylglutathione lyase | Reduced glutathione + Methylglyoxal -> (R)-S-Lactoylglutathione | cytosol | 4.4.1.5 | WP_069690466.1 | -
GLYOX: Hydroxyacylglutathione hydrolase | H2O + (R)-S-Lactoylglutathione -> Reduced glutathione + H+ + D-Lactate | cytosol | 3.1.2.6 | WP_069690836.1 | -

Genes: WP_069689278.1, WP_069689290.1, WP_069691892.1, WP_069690836.1, WP_069689498.1, WP_069689949.1, WP_069690466.1